Organism: Malus domestica
Source: MdomesticaCyc enzyme list, placed on PMN pathways by enzyme name (computationally predicted pathway/genome database)

Steps:
1. L-cysteinylglycine + H2O => L-cysteine + glycine (EC 3.4.13.18)
   no enzyme is linked to this step in the database
   follows step 5
2. 5-oxo-L-proline + 2 H2O + ATP => H+ + L-glutamate + phosphate + ADP (EC 3.5.2.9)
   enzyme: 5-oxoprolinase, encoded by MD02G1239500, MD07G1077100
   follows step 6
3. L-glutamate + L-cysteine + ATP => γ-L-glutamyl-L-cysteine + ADP + phosphate + H+ (EC 6.3.2.2)
   no enzyme is linked to this step in the database
4. glycine + γ-L-glutamyl-L-cysteine + ATP => glutathione + ADP + phosphate + H+ (EC 6.3.2.3)
   enzyme: glutathione synthetase, encoded by MD04G1210100, MD12G1224500
5. glutathione + a proteinogenic amino acid => an α-(γ-L-glutamyl)-L-amino acid + L-cysteinylglycine (EC 2.3.2.2)
   enzyme: gamma-glutamyltranspeptidase, encoded by MD02G1069100, MD05G1012900, MD05G1013000, MD10G1012700, MD10G1012800, MD10G1013400, MD10G1013500, MD12G1028800, MD13G1102800, MD15G1200700, MD16G1103000
6. an α-(γ-L-glutamyl)-L-amino acid => an L-amino acid + 5-oxo-L-proline (EC 4.3.2.9)
   no enzyme is linked to this step in the database

Genes (15): MD02G1239500, MD07G1077100, MD04G1210100, MD12G1224500, MD02G1069100, MD05G1012900, MD05G1013000, MD10G1012700, MD10G1012800, MD10G1013400, MD10G1013500, MD12G1028800, MD13G1102800, MD15G1200700, MD16G1103000

This is the pathway γ-glutamyl cycle

Identifier: PWY-4041
Synonyms: glutathione metabolism
Pathway class: Reductant Biosynthesis
Sub-pathways: glutathione biosynthesis
Evidence in the reference record: computational

Summary (from the reference record of this pathway):
General background: The γ-glutamyl cycle has long been regarded as a glutathione-dependent amino acid transport system across membranes into cells such as L-cysteine, L-methionine, and L-glutamine [PMID 5274454]. Others have considered the cycle as a producer of extracellular signals, i.e. gamma-glutamyl amino acids, that are converted, for example to 5-oxoproline, which activates uptake and/or metabolism of amino acids [PMID 2575355]. In either case it has been demonstrated that the γ-glutamyl cycle links the intracellular glutathione biosynthesis and the consumption of glutathione, which represents the major thiol and reductant in eukaryotic organisms. About the pathway: The first step in the cycle comprises the formation of γ-glutamyl amino acids by cleaving the γ-peptide bond between glutamate and cysteine. The enzyme(s), i.e. γ-glutamyltransferase (GGT - syn. γ-glutamyl transpeptidase, EC 2.3.2.2) has been identified and partially characterized in Arabidopsis thaliana. It has been shown that the two identified genes encoding GGT are differentially expressed indicating variant functions in special tissues [PMID 17316175]. The following steps catalyzed by γ-glutamylcyclotransferase and 5-oxoprolinase producing 5-oxoproline and L-glutamate, respectively. Those enzymes have not yet been characterized in Arabidopsis, but have been shown to be present in plants [PMID 9601076] [PMID 7445678] [PMID 16660609] [PMID 11302195]. The final steps to close the cycle are carried out by glutamate-cysteine ligase and glutathione-synthase. The formation of the amide linkage between cycsteine and glutamate is catalyzed by the glutamate-cysteine ligase; the reaction has been regarded as rate-limiting step in the formation of glutathione and was characterized in Arabidopsis thaliana [PMID 1112810] [PMID 7937837]. Glutathione synthetase is a physiological dimer and catalyzes the ATP-dependent conversion of L-γ-glutamylcysteine to glutathione. The enzyme has been found and characterized in Arabidopsis confirming its molecular function by recombinant expressed protein and functional complementation of glutathione synthase deficient heterologous organisms [PMID 8612643] [PMID 8914526] [PMID 15302873].
